Organism: Acetobacteroides hydrogenigenes. Proteins placed by automatic annotation (unreviewed entries).

Sub-pathway: L-threonine from L-aspartate
Step 1 of 5: aspartate kinase (EC 2.7.2.4). Genes: CLV25_1163 (A0A4R2E5Z5), CLV25_10350 (A0A4R2EPU8)
  L-aspartate + ATP = 4-phospho-L-aspartate + ADP [RHEA:23776]
Step 1 of 5: aspartate kinase (EC 2.7.2.4); homoserine dehydrogenase (EC 1.1.1.3). Genes: CLV25_10136 (A0A4R2EW01)
  L-aspartate + ATP = 4-phospho-L-aspartate + ADP [RHEA:23776]
  L-homoserine + NAD(+) = L-aspartate 4-semialdehyde + NADH + H(+) [RHEA:15757]
  L-homoserine + NADP(+) = L-aspartate 4-semialdehyde + NADPH + H(+) [RHEA:15761]
Step 2 of 5: aspartate-semialdehyde dehydrogenase (EC 1.2.1.11). Genes: asd (CLV25_101509, A0A4R2EZ96)
  L-aspartate 4-semialdehyde + phosphate + NADP(+) = 4-phospho-L-aspartate + NADPH + H(+) [RHEA:24284]
Step 3 of 5: homoserine dehydrogenase (EC 1.1.1.3). Genes: CLV25_11178 (A0A4R2EM40)
  L-homoserine + NADP(+) = L-aspartate 4-semialdehyde + NADPH + H(+) [RHEA:15761]
Step 4 of 5: homoserine kinase (EC 2.7.1.39). Genes: thrB (CLV25_10137, A0A4R2EU55)
  L-homoserine + ATP = O-phospho-L-homoserine + ADP + H(+) [RHEA:13985]
Step 5 of 5: threonine synthase (EC 4.2.3.1). Genes: CLV25_10138 (A0A4R2F6H3)
  O-phospho-L-homoserine + H2O = L-threonine + phosphate [RHEA:10840]

Pathway: L-threonine biosynthesis (amino-acid biosynthesis) in Acetobacteroides hydrogenigenes.
